One subsystem of EMBL GEMs Acidihalobacter prosperus DSM 5130, a genome-scale metabolic model of Acidihalobacter prosperus DSM 5130: 122 reactions and 22 genes.
The model file names no subsystems; reactions are grouped by the subsystem or pathway that their identifiers have in BiGG, VMH, KEGG or MetaCyc, so a group may be only a fragment of its pathway.

1. Acyl-(acyl carrier protein):phosphate acyltransferase (C12:0)
   Dodecanoyl-ACP (n-C12:0ACP) + H+ + Phosphate -> Acyl carrier protein + Dodecanoly-phosphate (n-C12:0)  (cytosol)
   Genes: WP_038086616.1 or (WP_038086394.1 and WP_038086616.1)

2. Acyl-phosphate:glycerol-3-phosphate acyltransferase (C12:0)
   Dodecanoly-phosphate (n-C12:0) + Glycerol 3-phosphate -> 1-dodecanoyl-sn-glycerol 3-phosphate + H+ + Phosphate  (cytosol)
   Genes: WP_038090043.1

3. 1-tetradecanoyl-sn-glycerol 3-phosphate O-acyltransferase (n-C12:0), EC 2.3.1.51
   1-dodecanoyl-sn-glycerol 3-phosphate + Dodecanoyl-ACP (n-C12:0ACP) -> Acyl carrier protein + 1,2-didodecanoyl-sn-glycerol 3-phosphate  (cytosol)
   Genes: WP_052064449.1 or WP_065089498.1

4. CDP-diacylglycerol synthetase (n-C12:0), EC 2.7.7.41
   CTP + H+ + 1,2-didodecanoyl-sn-glycerol 3-phosphate -> CDP-1,2-didodecanoylglycerol + Diphosphate  (cytosol)
   Genes: WP_038087057.1

5. Phosphatidylglycerol synthase (n-C12:0), EC 2.7.8.5
   CDP-1,2-didodecanoylglycerol + Glycerol 3-phosphate -> CMP + H+ + Phosphatidylglycerophosphate (didodecanoyl, n-C12:0)  (cytosol)
   Genes: WP_038086611.1

6. Phosphatidylglycerol phosphate phosphatase (n-C14:0), EC 3.1.3.27
   H2O + Phosphatidylglycerophosphate (didodecanoyl, n-C12:0) -> Phosphatidylglycerol (didodecanoyl, n-C12:0) + Phosphate  (cytosol)
   Genes: WP_038091131.1

7. Phosphatidylserine syntase (n-C12:0), EC 2.7.8.8
   CDP-1,2-didodecanoylglycerol + L-Serine -> CMP + H+ + Phosphatidylserine (didodecanoyl, n-C12:0)  (cytosol)
   Genes: WP_052064570.1

8. Phosphatidylserine decarboxylase (n-C12:0), EC 4.1.1.65
   H+ + Phosphatidylserine (didodecanoyl, n-C12:0) -> CO2 + Phosphatidylethanolamine (didodecanoyl, n-C12:0)  (cytosol)
   Genes: WP_038087619.1 or WP_038092193.1

9. Acylphosphatase (C12:0)
   Dodecanoly-phosphate (n-C12:0) + H2O -> Dodecanoate (n-C12:0) + 2 H+ + Phosphate  (cytosol)
   Genes: WP_038089494.1

10. Acyl-(acyl carrier protein):phosphate acyltransferase (C14:0)
   H+ + Myristoyl-ACP (n-C14:0ACP) + Phosphate -> Acyl carrier protein + Tetradecanoyl-phosphate (n-C14:0)  (cytosol)
   Genes: WP_038086616.1 or (WP_038086394.1 and WP_038086616.1)

11. Acyl-phosphate:glycerol-3-phosphate acyltransferase (C14:0)
   Glycerol 3-phosphate + Tetradecanoyl-phosphate (n-C14:0) -> 1-tetradecanoyl-sn-glycerol 3-phosphate + H+ + Phosphate  (cytosol)
   Genes: WP_038090043.1

12. 1-tetradecanoyl-sn-glycerol 3-phosphate O-acyltransferase (n-C14:0), EC 2.3.1.51
   1-tetradecanoyl-sn-glycerol 3-phosphate + Myristoyl-ACP (n-C14:0ACP) -> Acyl carrier protein + 1,2-ditetradecanoyl-sn-glycerol 3-phosphate  (cytosol)
   Genes: WP_052064449.1 or WP_065089498.1

13. CDP-diacylglycerol synthetase (n-C14:0), EC 2.7.7.41
   CTP + H+ + 1,2-ditetradecanoyl-sn-glycerol 3-phosphate -> CDP-1,2-ditetradecanoylglycerol + Diphosphate  (cytosol)
   Genes: WP_038087057.1

14. Phosphatidylglycerol synthase (n-C14:0)
   CDP-1,2-ditetradecanoylglycerol + Glycerol 3-phosphate -> CMP + H+ + Phosphatidylglycerophosphate (ditetradecanoyl, n-C14:0)  (cytosol)
   Genes: WP_038086611.1

15. Phosphatidylglycerol phosphate phosphatase (n-C14:0)
   H2O + Phosphatidylglycerophosphate (ditetradecanoyl, n-C14:0) -> Phosphatidylglycerol (ditetradecanoyl, n-C14:0) + Phosphate  (cytosol)
   Genes: WP_038091131.1

16. Phosphatidylserine syntase (n-C14:0)
   CDP-1,2-ditetradecanoylglycerol + L-Serine -> CMP + H+ + Phosphatidylserine (ditetradecanoyl, n-C14:0)  (cytosol)

17. Phosphatidylserine decarboxylase (n-C14:0)
   H+ + Phosphatidylserine (ditetradecanoyl, n-C14:0) -> CO2 + Phosphatidylethanolamine (ditetradecanoyl, n-C14:0)  (cytosol)
   Genes: WP_038092193.1

18. Acylphosphatase (C14:0)
   H2O + Tetradecanoyl-phosphate (n-C14:0) -> 2 H+ + Phosphate + Tetradecanoate (n-C14:0)  (cytosol)
   Genes: WP_038089494.1

19. Acyl-(acyl carrier protein):phosphate acyltransferase (C14:1)
   H+ + Phosphate + Cis-tetradec-7-enoyl-[acyl-carrier protein] (n-C14:1) -> Acyl carrier protein + Tetradecanoyl-phosphate (n-C14:1)  (cytosol)
   Genes: WP_038086616.1 or (WP_038086394.1 and WP_038086616.1)

20. Acyl-phosphate:glycerol-3-phosphate acyltransferase (C14:1)
   Glycerol 3-phosphate + Tetradecanoyl-phosphate (n-C14:1) -> 1-tetradec-7-enoyl-sn-glycerol 3-phosphate + H+ + Phosphate  (cytosol)
   Genes: WP_038090043.1

21. 1-tetradec-7-enoyl-sn-glycerol 3-phosphate O-acyltransferase (n-C14:1), EC 2.3.1.51
   1-tetradec-7-enoyl-sn-glycerol 3-phosphate + Cis-tetradec-7-enoyl-[acyl-carrier protein] (n-C14:1) -> Acyl carrier protein + 1,2-ditetradec-7-enoyl-sn-glycerol 3-phosphate  (cytosol)
   Genes: WP_052064449.1 or WP_065089498.1

22. CDP-diacylglycerol synthetase (n-C14:1), EC 2.7.7.41
   CTP + H+ + 1,2-ditetradec-7-enoyl-sn-glycerol 3-phosphate -> CDP-1,2-ditetradec-7-enoylglycerol + Diphosphate  (cytosol)
   Genes: WP_038087057.1

23. Phosphatidylglycerol synthase (n-C14:1)
   CDP-1,2-ditetradec-7-enoylglycerol + Glycerol 3-phosphate -> CMP + H+ + Phosphatidylglycerophosphate (ditetradec-7-enoyl, n-C14:1)  (cytosol)
   Genes: WP_038086611.1

24. Phosphatidylglycerol phosphate phosphatase (n-C14:1)
   H2O + Phosphatidylglycerophosphate (ditetradec-7-enoyl, n-C14:1) -> Phosphatidylglycerol (ditetradec-7-enoyl, n-C14:1) + Phosphate  (cytosol)
   Genes: WP_038091131.1

25. Acylphosphatase (C14:1)
   H2O + Tetradecanoyl-phosphate (n-C14:1) -> 2 H+ + Phosphate + Tetradecenoate (n-C14:1)  (cytosol)
   Genes: WP_038089494.1

26. 2-acyl-glycerophospho-ethanolamine acyltransferase (n-C14:1)
   2-Acyl-sn-glycero-3-phosphoethanolamine (n-C14:1) + ATP + Tetradecenoate (n-C14:1) -> AMP + Phosphatidylethanolamine (ditetradec-7-enoyl, n-C14:1) + Diphosphate  (cytosol)
   Genes: WP_038087858.1

27. Acyl-(acyl carrier protein):phosphate acyltransferase (C16:0)
   H+ + Palmitoyl-ACP (n-C16:0ACP) + Phosphate -> Acyl carrier protein + Hexadecanoyl-phosphate (n-C16:0)  (cytosol)
   Genes: WP_038086616.1 or (WP_038086394.1 and WP_038086616.1)

28. Acyl-phosphate:glycerol-3-phosphate acyltransferase (C16:0)
   Glycerol 3-phosphate + Hexadecanoyl-phosphate (n-C16:0) -> 1-hexadecanoyl-sn-glycerol 3-phosphate + H+ + Phosphate  (cytosol)
   Genes: WP_038090043.1

29. 1-hexadecanoyl-sn-glycerol 3-phosphate O-acyltransferase (n-C16:0), EC 2.3.1.51
   1-hexadecanoyl-sn-glycerol 3-phosphate + Palmitoyl-ACP (n-C16:0ACP) -> Acyl carrier protein + 1,2-dihexadecanoyl-sn-glycerol 3-phosphate  (cytosol)
   Genes: WP_052064449.1 or WP_065089432.1 or WP_065089498.1

30. CDP-diacylglycerol synthetase (n-C16:0), EC 2.7.7.41
   CTP + H+ + 1,2-dihexadecanoyl-sn-glycerol 3-phosphate -> CDP-1,2-dihexadecanoylglycerol + Diphosphate  (cytosol)
   Genes: WP_038087057.1

31. Phosphatidylglycerol synthase (n-C16:0), EC 2.7.8.5
   CDP-1,2-dihexadecanoylglycerol + Glycerol 3-phosphate -> CMP + H+ + Phosphatidylglycerophosphate (dihexadecanoyl, n-C16:0)  (cytosol)
   Genes: WP_038086611.1

32. Phosphatidylglycerol phosphate phosphatase (n-C16:0), EC 3.1.3.27
   H2O + Phosphatidylglycerophosphate (dihexadecanoyl, n-C16:0) -> Phosphatidylglycerol (dihexadecanoyl, n-C16:0) + Phosphate  (cytosol)
   Genes: WP_038091131.1

33. Phosphatidylserine syntase (n-C16:0), EC 2.7.8.8
   CDP-1,2-dihexadecanoylglycerol + L-Serine -> CMP + H+ + Phosphatidylserine (dihexadecanoyl, n-C16:0)  (cytosol)
   Genes: WP_052064570.1

34. Phosphatidylserine decarboxylase (n-C16:0), EC 4.1.1.65
   H+ + Phosphatidylserine (dihexadecanoyl, n-C16:0) -> CO2 + Phosphatidylethanolamine (dihexadecanoyl, n-C16:0)  (cytosol)
   Genes: WP_038087619.1 or WP_038092193.1

35. Phosphatidate phosphatase (n-C16:0), EC 3.1.3.4
   H2O + 1,2-dihexadecanoyl-sn-glycerol 3-phosphate -> 1,2-Diacyl-sn-glycerol (dihexadecanoyl, n-C16:0) + Phosphate  (cytosol)
   Genes: WP_065089774.1

36. Diacylglycerol kinase (n-C16:0), EC 2.7.1.107
   1,2-Diacyl-sn-glycerol (dihexadecanoyl, n-C16:0) + ATP -> ADP + H+ + 1,2-dihexadecanoyl-sn-glycerol 3-phosphate  (cytosol)
   Genes: WP_038089075.1 or WP_065089770.1

37. Acylphosphatase (C16:0)
   H2O + Hexadecanoyl-phosphate (n-C16:0) -> 2 H+ + Hexadecanoate (n-C16:0) + Phosphate  (cytosol)
   Genes: WP_038089494.1

38. 2-acyl-glycerophospho-ethanolamine acyltransferase (n-C16:0), EC 2.3.1.40
   2-Acyl-sn-glycero-3-phosphoethanolamine (n-C16:0) + ATP + Hexadecanoate (n-C16:0) -> AMP + Phosphatidylethanolamine (dihexadecanoyl, n-C16:0) + Diphosphate  (cytosol)
   Genes: WP_038087858.1

39. Acyl-(acyl carrier protein):phosphate acyltransferase (C16:1)
   H+ + Cis-hexadec-9-enoyl-[acyl-carrier protein] (n-C16:1) + Phosphate -> Acyl carrier protein + Hexadecanoyl-phosphate (n-C16:1)  (cytosol)
   Genes: WP_038086616.1 or (WP_038086394.1 and WP_038086616.1)

40. Acyl-phosphate:glycerol-3-phosphate acyltransferase (C16:1)
   Glycerol 3-phosphate + Hexadecanoyl-phosphate (n-C16:1) -> 1-hexadec-9-enoyl-sn-glycerol 3-phosphate + H+ + Phosphate  (cytosol)
   Genes: WP_038090043.1

41. 1-hexadec-7-enoyl-sn-glycerol 3-phosphate O-acyltransferase (n-C16:1), EC 2.3.1.51
   1-hexadec-9-enoyl-sn-glycerol 3-phosphate + Cis-hexadec-9-enoyl-[acyl-carrier protein] (n-C16:1) -> Acyl carrier protein + 1,2-dihexadec-9-enoyl-sn-glycerol 3-phosphate  (cytosol)
   Genes: WP_052064449.1 or WP_065089498.1

42. CDP-diacylglycerol synthetase (n-C16:1), EC 2.7.7.41
   CTP + H+ + 1,2-dihexadec-9-enoyl-sn-glycerol 3-phosphate -> CDP-1,2-dihexadec-9-enoylglycerol + Diphosphate  (cytosol)
   Genes: WP_038087057.1

43. Phosphatidylglycerol synthase (n-C16:1), EC 2.7.8.5
   CDP-1,2-dihexadec-9-enoylglycerol + Glycerol 3-phosphate -> CMP + H+ + Phosphatidylglycerophosphate (dihexadec-9-enoyl, n-C16:1)  (cytosol)
   Genes: WP_038086611.1

44. Phosphatidylglycerol phosphate phosphatase (n-C16:1), EC 3.1.3.27
   H2O + Phosphatidylglycerophosphate (dihexadec-9-enoyl, n-C16:1) -> Phosphatidylglycerol (dihexadec-9-enoyl, n-C16:1) + Phosphate  (cytosol)
   Genes: WP_038091131.1

45. Phosphatidylserine syntase (n-C16:1), EC 2.7.8.8
   CDP-1,2-dihexadec-9-enoylglycerol + L-Serine -> CMP + H+ + Phosphatidylserine (dihexadec-9-enoyl, n-C16:1)  (cytosol)
   Genes: WP_052064570.1

46. Phosphatidylserine decarboxylase (n-C16:1), EC 4.1.1.65
   H+ + Phosphatidylserine (dihexadec-9-enoyl, n-C16:1) -> CO2 + Phosphatidylethanolamine (dihexadec-9enoyl, n-C16:1)  (cytosol)
   Genes: WP_038087619.1 or WP_038092193.1

47. Acylphosphatase (C16:1)
   H2O + Hexadecanoyl-phosphate (n-C16:1) -> 2 H+ + Hexadecenoate (n-C16:1) + Phosphate  (cytosol)
   Genes: WP_038089494.1

48. Acyl-(acyl carrier protein):phosphate acyltransferase (C18:0)
   H+ + Octadecanoyl-ACP (n-C18:0ACP) + Phosphate -> Acyl carrier protein + Octadecanoyl-phosphate (n-C18:0)  (cytosol)
   Genes: WP_038086616.1 or (WP_038086394.1 and WP_038086616.1)

49. Acyl-phosphate:glycerol-3-phosphate acyltransferase (C18:0)
   Glycerol 3-phosphate + Octadecanoyl-phosphate (n-C18:0) -> 1-octadecanoyl-sn-glycerol 3-phosphate + H+ + Phosphate  (cytosol)
   Genes: WP_038090043.1

50. 1-octadecanoyl-sn-glycerol 3-phosphate O-acyltransferase (n-C18:0), EC 2.3.1.51
   1-octadecanoyl-sn-glycerol 3-phosphate + Octadecanoyl-ACP (n-C18:0ACP) -> Acyl carrier protein + 1,2-dioctadecanoyl-sn-glycerol 3-phosphate  (cytosol)
   Genes: WP_052064449.1 or WP_065089498.1

51. CDP-diacylglycerol synthetase (n-C18:0), EC 2.7.7.41
   CTP + H+ + 1,2-dioctadecanoyl-sn-glycerol 3-phosphate -> CDP-1,2-dioctadecanoylglycerol + Diphosphate  (cytosol)
   Genes: WP_038087057.1

52. Phosphatidylglycerol synthase (n-C18:0), EC 2.7.8.5
   CDP-1,2-dioctadecanoylglycerol + Glycerol 3-phosphate -> CMP + H+ + Phosphatidylglycerophosphate (dioctadecanoyl, n-C18:0)  (cytosol)
   Genes: WP_038086611.1

53. Phosphatidylglycerol phosphate phosphatase (n-C18:0), EC 3.1.3.27
   H2O + Phosphatidylglycerophosphate (dioctadecanoyl, n-C18:0) -> Phosphatidylglycerol (dioctadecanoyl, n-C18:0) + Phosphate  (cytosol)
   Genes: WP_038091131.1

54. Phosphatidylserine syntase (n-C18:0), EC 2.7.8.8
   CDP-1,2-dioctadecanoylglycerol + L-Serine -> CMP + H+ + Phosphatidylserine (dioctadecanoyl, n-C18:0)  (cytosol)
   Genes: WP_052064570.1

55. Phosphatidylserine decarboxylase (n-C18:0), EC 4.1.1.65
   H+ + Phosphatidylserine (dioctadecanoyl, n-C18:0) -> CO2 + Phosphatidylethanolamine (dioctadecanoyl, n-C18:0)  (cytosol)
   Genes: WP_038087619.1 or WP_038092193.1

56. Acylphosphatase (C18:0)
   H2O + Octadecanoyl-phosphate (n-C18:0) -> 2 H+ + Octadecanoate (n-C18:0) + Phosphate  (cytosol)
   Genes: WP_038089494.1

57. 2-acyl-glycerophospho-ethanolamine acyltransferase (n-C18:0), EC 2.3.1.40
   2-Acyl-sn-glycero-3-phosphoethanolamine (n-C18:0) + ATP + Octadecanoate (n-C18:0) -> AMP + Phosphatidylethanolamine (dioctadecanoyl, n-C18:0) + Diphosphate  (cytosol)
   Genes: WP_038087858.1

58. Acyl-(acyl carrier protein):phosphate acyltransferase (C18:1)
   H+ + Cis-octadec-11-enoyl-[acyl-carrier protein] (n-C18:1) + Phosphate -> Acyl carrier protein + Octadecanoyl-phosphate (n-C18:1)  (cytosol)
   Genes: WP_038086616.1 or (WP_038086394.1 and WP_038086616.1)

59. Acyl-phosphate:glycerol-3-phosphate acyltransferase (C18:1)
   Glycerol 3-phosphate + Octadecanoyl-phosphate (n-C18:1) -> 1-octadec-11-enoyl-sn-glycerol 3-phosphate + H+ + Phosphate  (cytosol)
   Genes: WP_038090043.1

60. 1-octadec-7-enoyl-sn-glycerol 3-phosphate O-acyltransferase (n-C18:1), EC 2.3.1.51
   1-octadec-11-enoyl-sn-glycerol 3-phosphate + Cis-octadec-11-enoyl-[acyl-carrier protein] (n-C18:1) -> Acyl carrier protein + 1,2-dioctadec-11-enoyl-sn-glycerol 3-phosphate  (cytosol)
   Genes: WP_052064449.1 or WP_065089498.1

61. CDP-diacylglycerol synthetase (n-C18:1), EC 2.7.7.41
   CTP + H+ + 1,2-dioctadec-11-enoyl-sn-glycerol 3-phosphate -> CDP-1,2-dioctadec-11-enoylglycerol + Diphosphate  (cytosol)
   Genes: WP_038087057.1

62. Phosphatidylglycerol synthase (n-C18:1), EC 2.7.8.5
   CDP-1,2-dioctadec-11-enoylglycerol + Glycerol 3-phosphate -> CMP + H+ + Phosphatidylglycerophosphate (dioctadec-11-enoyl, n-C18:1)  (cytosol)
   Genes: WP_038086611.1

63. Phosphatidylglycerol phosphate phosphatase (n-C18:1), EC 3.1.3.27
   H2O + Phosphatidylglycerophosphate (dioctadec-11-enoyl, n-C18:1) -> Phosphatidylglycerol (dioctadec-11-enoyl, n-C18:1) + Phosphate  (cytosol)
   Genes: WP_038091131.1

64. Phosphatidylserine syntase (n-C18:1), EC 2.7.8.8
   CDP-1,2-dioctadec-11-enoylglycerol + L-Serine -> CMP + H+ + Phosphatidylserine (dioctadec-11-enoyl, n-C18:1)  (cytosol)
   Genes: WP_052064570.1

65. Phosphatidylserine decarboxylase (n-C18:1), EC 4.1.1.65
   H+ + Phosphatidylserine (dioctadec-11-enoyl, n-C18:1) -> CO2 + Phosphatidylethanolamine (dioctadec-11-enoyl, n-C18:1)  (cytosol)
   Genes: WP_038087619.1 or WP_038092193.1

66. Acylphosphatase (C18:1)
   H2O + Octadecanoyl-phosphate (n-C18:1) -> 2 H+ + Octadecenoate (n-C18:1) + Phosphate  (cytosol)
   Genes: WP_038089494.1

67. Glycerol-3-phosphate dehydrogenase (NADP), EC 1.1.1.94
   Dihydroxyacetone phosphate + H+ + NADPH -> Glycerol 3-phosphate + NADP+  (cytosol)
   Genes: WP_065089503.1

68. Glycerophosphodiester phosphodiesterase (Glycerophosphocholine), EC 3.1.4.46
   Sn-Glycero-3-phosphocholine + H2O -> Choline + Glycerol 3-phosphate + H+  (cytosol)
   Genes: WP_082954364.1

69. Glycerophosphodiester phosphodiesterase (Glycerophosphoethanolamine), EC 3.1.4.46
   Sn-Glycero-3-phosphoethanolamine + H2O -> Ethanolamine + Glycerol 3-phosphate + H+  (cytosol)
   Genes: WP_082954364.1

70. Glycerophosphodiester phosphodiesterase (Glycerophosphoserine), EC 3.1.4.46
   Glycerophosphoserine + H2O -> Glycerol 3-phosphate + H+ + L-Serine  (cytosol)
   Genes: WP_082954364.1

71. Glycerophosphodiester phosphodiesterase (Glycerophosphoglycerol), EC 3.1.4.46
   Glycerophosphoglycerol + H2O -> Glycerol + Glycerol 3-phosphate + H+  (cytosol)
   Genes: WP_082954364.1

72. Glycerophosphodiester phosphodiesterase (Glycerophosphoinositol), EC 3.1.4.44
   Sn-Glycero-3-phospho-1-inositol + H2O -> Glycerol 3-phosphate + H+ + Myo-Inositol  (cytosol)
   Genes: WP_082954364.1

73. Phosphatidylglycerol phosphate phosphatase (periplasm, n-C14:0), EC 3.1.3.27
   H2O + Phosphatidylglycerophosphate (didodecanoyl, n-C12:0) -> Phosphatidylglycerol (didodecanoyl, n-C12:0) + Phosphate  (periplasm)
   Genes: WP_038091131.1

74. Cardiolipin synthase (periplasmic, n-C12:0)
   2 Phosphatidylglycerol (didodecanoyl, n-C12:0) <-> Cardiolipin (tetradodecanoyl, n-C12:0) + Glycerol  (periplasm)
   Genes: WP_052064633.1 or WP_065089460.1

75. Cardiolipin hydrolase (periplasm, n-C12:0)
   Cardiolipin (tetradodecanoyl, n-C12:0) + H2O -> H+ + 1,2-didodecanoyl-sn-glycerol 3-phosphate + Phosphatidylglycerol (didodecanoyl, n-C12:0)  (periplasm)

76. Phospholipase A2 (phosphatidate, n-C12:0) (periplasm), EC 3.1.1.4
   H2O + 1,2-didodecanoyl-sn-glycerol 3-phosphate -> 1-dodecanoyl-sn-glycerol 3-phosphate + Dodecanoate (n-C12:0) + H+  (periplasm)

77. Lysophospholipase L1 (2-acylglycerophosphotidate, n-C12:0) (periplasm), EC 3.1.1.5
   1-dodecanoyl-sn-glycerol 3-phosphate + H2O -> Dodecanoate (n-C12:0) + Glycerol 3-phosphate + H+  (periplasm)
   Genes: WP_065089215.1

78. Phospholipase A2 (phosphatidylglycerol, n-C12:0) (periplasm)
   H2O + Phosphatidylglycerol (didodecanoyl, n-C12:0) -> 1-Acyl-sn-glycero-3-phosphoglycerol (n-C12:0) + Dodecanoate (n-C12:0) + H+  (periplasm)

79. Lysophospholipase L1 (2-acylglycerophosphoglycerol, n-C12:0) (periplasm)
   1-Acyl-sn-glycero-3-phosphoglycerol (n-C12:0) + H2O -> Dodecanoate (n-C12:0) + Glycerophosphoglycerol + H+  (periplasm)
   Genes: WP_065089215.1

80. Cardiolipin synthase (periplasmic, n-C14:0)
   2 Phosphatidylglycerol (ditetradecanoyl, n-C14:0) <-> Cardiolipin (tetratetradecanoyl, n-C14:0) + Glycerol  (periplasm)
   Genes: WP_052064633.1 or WP_065089460.1

81. Cardiolipin hydrolase (periplasm, n-C14:0)
   Cardiolipin (tetratetradecanoyl, n-C14:0) + H2O -> H+ + 1,2-ditetradecanoyl-sn-glycerol 3-phosphate + Phosphatidylglycerol (ditetradecanoyl, n-C14:0)  (periplasm)

82. Phospholipase A2 (phosphatidate, n-C14:0) (periplasm), EC 3.1.1.4
   H2O + 1,2-ditetradecanoyl-sn-glycerol 3-phosphate -> 1-tetradecanoyl-sn-glycerol 3-phosphate + H+ + Tetradecanoate (n-C14:0)  (periplasm)

83. Lysophospholipase L1 (2-acylglycerophosphotidate, n-C14:0) (periplasm), EC 3.1.1.5
   1-tetradecanoyl-sn-glycerol 3-phosphate + H2O -> Glycerol 3-phosphate + H+ + Tetradecanoate (n-C14:0)  (periplasm)
   Genes: WP_065089215.1

84. Cardiolipin synthase (periplasmic, n-C14:1)
   2 Phosphatidylglycerol (ditetradec-7-enoyl, n-C14:1) <-> Cardiolipin (tetratetradec-7-enoyl, n-C14:1) + Glycerol  (periplasm)
   Genes: WP_052064633.1 or WP_065089460.1

85. Cardiolipin hydrolase (periplasm, n-C14:1)
   Cardiolipin (tetratetradec-7-enoyl, n-C14:1) + H2O -> H+ + 1,2-ditetradec-7-enoyl-sn-glycerol 3-phosphate + Phosphatidylglycerol (ditetradec-7-enoyl, n-C14:1)  (periplasm)

86. Phospholipase A2 (phosphatidate, n-C14:1) (periplasm), EC 3.1.1.4
   H2O + 1,2-ditetradec-7-enoyl-sn-glycerol 3-phosphate -> 1-tetradec-7-enoyl-sn-glycerol 3-phosphate + H+ + Tetradecenoate (n-C14:1)  (periplasm)

87. Lysophospholipase L1 (2-acylglycerophosphotidate, n-C14:1) (periplasm), EC 3.1.1.5
   1-tetradec-7-enoyl-sn-glycerol 3-phosphate + H2O -> Glycerol 3-phosphate + H+ + Tetradecenoate (n-C14:1)  (periplasm)
   Genes: WP_065089215.1

88. Cardiolipin synthase (periplasmic, n-C16:0)
   2 Phosphatidylglycerol (dihexadecanoyl, n-C16:0) <-> Cardiolipin (tetrahexadecanoyl, n-C16:0) + Glycerol  (periplasm)
   Genes: WP_052064633.1 or WP_065089460.1

89. Cardiolipin hydrolase (periplasm, n-C16:0)
   Cardiolipin (tetrahexadecanoyl, n-C16:0) + H2O -> H+ + 1,2-dihexadecanoyl-sn-glycerol 3-phosphate + Phosphatidylglycerol (dihexadecanoyl, n-C16:0)  (periplasm)

90. Phospholipase A2 (phosphatidate, n-C16:0) (periplasm), EC 3.1.1.4
   H2O + 1,2-dihexadecanoyl-sn-glycerol 3-phosphate -> 1-hexadecanoyl-sn-glycerol 3-phosphate + H+ + Hexadecanoate (n-C16:0)  (periplasm)

91. Lysophospholipase L1 (2-acylglycerophosphotidate, n-C16:0) (periplasm), EC 3.1.1.5
   1-hexadecanoyl-sn-glycerol 3-phosphate + H2O -> Glycerol 3-phosphate + H+ + Hexadecanoate (n-C16:0)  (periplasm)
   Genes: WP_065089215.1

92. Cardiolipin synthase (periplasmic, n-C16:1)
   2 Phosphatidylglycerol (dihexadec-9-enoyl, n-C16:1) <-> Cardiolipin (tetrahexadec-9-enoyl, n-C16:1) + Glycerol  (periplasm)
   Genes: WP_052064633.1 or WP_065089460.1

93. Cardiolipin hydrolase (periplasm, n-C16:1)
   Cardiolipin (tetrahexadec-9-enoyl, n-C16:1) + H2O -> H+ + 1,2-dihexadec-9-enoyl-sn-glycerol 3-phosphate + Phosphatidylglycerol (dihexadec-9-enoyl, n-C16:1)  (periplasm)

94. Phospholipase A2 (phosphatidate, n-C16:1) (periplasm)
   H2O + 1,2-dihexadec-9-enoyl-sn-glycerol 3-phosphate -> 1-hexadec-9-enoyl-sn-glycerol 3-phosphate + H+ + Hexadecenoate (n-C16:1)  (periplasm)

95. Lysophospholipase L1 (2-acylglycerophosphotidate, n-C16:1) (periplasm)
   1-hexadec-9-enoyl-sn-glycerol 3-phosphate + H2O -> Glycerol 3-phosphate + H+ + Hexadecenoate (n-C16:1)  (periplasm)
   Genes: WP_065089215.1

96. Cardiolipin synthase (periplasmic, n-C18:0)
   2 Phosphatidylglycerol (dioctadecanoyl, n-C18:0) <-> Cardiolipin (tetraoctadecanoyl, n-C18:0) + Glycerol  (periplasm)
   Genes: WP_052064633.1 or WP_065089460.1

97. Cardiolipin hydrolase (periplasm, n-C18:0)
   Cardiolipin (tetraoctadecanoyl, n-C18:0) + H2O -> H+ + 1,2-dioctadecanoyl-sn-glycerol 3-phosphate + Phosphatidylglycerol (dioctadecanoyl, n-C18:0)  (periplasm)

98. Phospholipase A2 (phosphatidate, n-C18:0) (periplasm), EC 3.1.1.4
   H2O + 1,2-dioctadecanoyl-sn-glycerol 3-phosphate -> 1-octadecanoyl-sn-glycerol 3-phosphate + H+ + Octadecanoate (n-C18:0)  (periplasm)

99. Lysophospholipase L1 (2-acylglycerophosphotidate, n-C18:0) (periplasm), EC 3.1.1.5
   1-octadecanoyl-sn-glycerol 3-phosphate + H2O -> Glycerol 3-phosphate + H+ + Octadecanoate (n-C18:0)  (periplasm)
   Genes: WP_065089215.1

100. Cardiolipin synthase (periplasmic, n-C18:1)
   2 Phosphatidylglycerol (dioctadec-11-enoyl, n-C18:1) <-> Cardiolipin (tetraoctadec-11-enoyl, n-C18:1) + Glycerol  (periplasm)
   Genes: WP_052064633.1 or WP_065089460.1

101. Cardiolipin hydrolase (periplasm, n-C18:1)
   Cardiolipin (tetraoctadec-11-enoyl, n-C18:1) + H2O -> H+ + 1,2-dioctadec-11-enoyl-sn-glycerol 3-phosphate + Phosphatidylglycerol (dioctadec-11-enoyl, n-C18:1)  (periplasm)

102. Phospholipase A2 (phosphatidate, n-C18:1) (periplasm)
   H2O + 1,2-dioctadec-11-enoyl-sn-glycerol 3-phosphate -> 1-octadec-11-enoyl-sn-glycerol 3-phosphate + H+ + Octadecenoate (n-C18:1)  (periplasm)

103. Lysophospholipase L1 (2-acylglycerophosphotidate, n-C18:1) (periplasm)
   1-octadec-11-enoyl-sn-glycerol 3-phosphate + H2O -> Glycerol 3-phosphate + H+ + Octadecenoate (n-C18:1)  (periplasm)
   Genes: WP_065089215.1

104. Phosphatidylglycerol phosphate phosphatase (periplasm, n-C14:0)
   H2O + Phosphatidylglycerophosphate (ditetradecanoyl, n-C14:0) -> Phosphatidylglycerol (ditetradecanoyl, n-C14:0) + Phosphate  (periplasm)
   Genes: WP_038091131.1

105. Phosphatidylglycerol phosphate phosphatase (periplasm, n-C14:1)
   H2O + Phosphatidylglycerophosphate (ditetradec-7-enoyl, n-C14:1) -> Phosphatidylglycerol (ditetradec-7-enoyl, n-C14:1) + Phosphate  (periplasm)
   Genes: WP_038091131.1

106. Phosphatidylglycerol phosphate phosphatase (periplasm, n-C16:0), EC 3.1.3.27
   H2O + Phosphatidylglycerophosphate (dihexadecanoyl, n-C16:0) -> Phosphatidylglycerol (dihexadecanoyl, n-C16:0) + Phosphate  (periplasm)
   Genes: WP_038091131.1

107. Phosphatidylglycerol phosphate phosphatase (periplasm, n-C16:1), EC 3.1.3.27
   H2O + Phosphatidylglycerophosphate (dihexadec-9-enoyl, n-C16:1) -> Phosphatidylglycerol (dihexadec-9-enoyl, n-C16:1) + Phosphate  (periplasm)
   Genes: WP_038091131.1

108. Phosphatidylglycerol phosphate phosphatase (periplasm, n-C18:0), EC 3.1.3.27
   H2O + Phosphatidylglycerophosphate (dioctadecanoyl, n-C18:0) -> Phosphatidylglycerol (dioctadecanoyl, n-C18:0) + Phosphate  (periplasm)
   Genes: WP_038091131.1

109. Phosphatidylglycerol phosphate phosphatase (periplasm, n-C18:1), EC 3.1.3.27
   H2O + Phosphatidylglycerophosphate (dioctadec-11-enoyl, n-C18:1) -> Phosphatidylglycerol (dioctadec-11-enoyl, n-C18:1) + Phosphate  (periplasm)
   Genes: WP_038091131.1

110. Phospholipase A1 (phosphatidylethanolamine, n-C14:1) (periplasm)
   H2O + Phosphatidylethanolamine (ditetradec-7-enoyl, n-C14:1) -> 2-Acyl-sn-glycero-3-phosphoethanolamine (n-C14:1) + H+ + Tetradecenoate (n-C14:1)  (periplasm)

111. Phospholipase A2 (phosphatidylethanolamine, n-C12:0) (periplasm)
   H2O + Phosphatidylethanolamine (didodecanoyl, n-C12:0) -> 1-Acyl-sn-glycero-3-phosphoethanolamine (n-C12:0) + Dodecanoate (n-C12:0) + H+  (periplasm)

112. Lysophospholipase L1 (2-acylglycerophosphoethanolamine, n-C12:0) (periplasm)
   1-Acyl-sn-glycero-3-phosphoethanolamine (n-C12:0) + H2O -> Dodecanoate (n-C12:0) + Sn-Glycero-3-phosphoethanolamine + H+  (periplasm)
   Genes: WP_065089215.1

113. Phospholipase A2 (phosphatidylethanolamine, n-C14:0) (periplasm)
   H2O + Phosphatidylethanolamine (ditetradecanoyl, n-C14:0) -> 1-Acyl-sn-glycero-3-phosphoethanolamine (n-C14:0) + H+ + Tetradecanoate (n-C14:0)  (periplasm)

114. Lysophospholipase L1 (2-acylglycerophosphoethanolamine, n-C14:0) (periplasm)
   1-Acyl-sn-glycero-3-phosphoethanolamine (n-C14:0) + H2O -> Sn-Glycero-3-phosphoethanolamine + H+ + Tetradecanoate (n-C14:0)  (periplasm)
   Genes: WP_065089215.1

115. Phospholipase A2 (phosphatidylethanolamine, n-C16:0) (periplasm)
   H2O + Phosphatidylethanolamine (dihexadecanoyl, n-C16:0) -> 1-Acyl-sn-glycero-3-phosphoethanolamine (n-C16:0) + H+ + Hexadecanoate (n-C16:0)  (periplasm)

116. Lysophospholipase L1 (2-acylglycerophosphoethanolamine, n-C16:0) (periplasm)
   1-Acyl-sn-glycero-3-phosphoethanolamine (n-C16:0) + H2O -> Sn-Glycero-3-phosphoethanolamine + H+ + Hexadecanoate (n-C16:0)  (periplasm)
   Genes: WP_065089215.1

117. Phospholipase A2 (phosphatidylethanolamine, n-C16:1) (periplasm)
   H2O + Phosphatidylethanolamine (dihexadec-9enoyl, n-C16:1) -> 1-Acyl-sn-glycero-3-phosphoethanolamine (n-C16:1) + H+ + Hexadecenoate (n-C16:1)  (periplasm)

118. Lysophospholipase L1 (2-acylglycerophosphoethanolamine, n-C16:1) (periplasm)
   1-Acyl-sn-glycero-3-phosphoethanolamine (n-C16:1) + H2O -> Sn-Glycero-3-phosphoethanolamine + H+ + Hexadecenoate (n-C16:1)  (periplasm)
   Genes: WP_065089215.1

119. Phospholipase A2 (phosphatidylethanolamine, n-C18:0) (periplasm)
   H2O + Phosphatidylethanolamine (dioctadecanoyl, n-C18:0) -> 1-Acyl-sn-glycero-3-phosphoethanolamine (n-C18:0) + H+ + Octadecanoate (n-C18:0)  (periplasm)

120. Lysophospholipase L1 (2-acylglycerophosphoethanolamine, n-C18:0) (periplasm)
   1-Acyl-sn-glycero-3-phosphoethanolamine (n-C18:0) + H2O -> Sn-Glycero-3-phosphoethanolamine + H+ + Octadecanoate (n-C18:0)  (periplasm)
   Genes: WP_065089215.1

121. Phospholipase A2 (phosphatidylethanolamine, n-C18:1) (periplasm)
   H2O + Phosphatidylethanolamine (dioctadec-11-enoyl, n-C18:1) -> 1-Acyl-sn-glycero-3-phosphoethanolamine (n-C18:1) + H+ + Octadecenoate (n-C18:1)  (periplasm)

122. Lysophospholipase L1 (2-acylglycerophosphoethanolamine, n-C18:1) (periplasm)
   1-Acyl-sn-glycero-3-phosphoethanolamine (n-C18:1) + H2O -> Sn-Glycero-3-phosphoethanolamine + H+ + Octadecenoate (n-C18:1)  (periplasm)
   Genes: WP_065089215.1

Genes: WP_038087858.1, WP_038086616.1, WP_038086394.1, WP_052064449.1, WP_065089498.1, WP_065089432.1, WP_038090043.1, WP_038089494.1, WP_052064633.1, WP_065089460.1, WP_038089075.1, WP_065089770.1, WP_038087057.1, WP_065089503.1, WP_082954364.1, WP_065089215.1, WP_065089774.1, WP_038091131.1, WP_038086611.1, WP_038087619.1, WP_038092193.1, WP_052064570.1

Subsystem: Glycerophospholipid metabolism